Pathway: Pentose and glucuronate interconversions - Candidatus Southlakia epibionticum
KEGG pathway sepb00040
Organism: Candidatus Southlakia epibionticum (Prokaryotes > Bacteria > Bacteria incertae sedis > Southlakia)
The steps and any description are KEGG's general ones. This genome's genes are matched to them by orthology.
Only part of this genome's gene assignments is listed here.
Class: Metabolism > Carbohydrate metabolism

[Reactions]
- D-Ribulose 5-phosphate <=> D-Xylulose 5-phosphate (R01529, EC 5.1.3.1). Catalysed by ribulose-phosphate 3-epimerase: SEML1_0551.
